# Starch and sucrose metabolism - Enterobacteriaceae bacterium S05
KEGG pathway ebu00500
Organism: Enterobacteriaceae bacterium S05 (Prokaryotes > Bacteria > Enterobacteria > unclassified Enterobacteriaceae)
Projected from a reference pathway through KEGG orthologs, so not all of it need apply to this organism.
Class: Metabolism > Carbohydrate metabolism

[Glycogen biosynthesis, glucose-1P => glycogen/starch (module M00854, complete in this genome)]
1) D-Glucose 1-phosphate => UDP-glucose. UTP + D-Glucose 1-phosphate <=> Diphosphate + UDP-glucose (R00289, EC 2.7.7.9). Catalysed by UTP--glucose-1-phosphate uridylyltransferase: CUC76_23910, galU (CUC76_25470).
2) UDP-glucose => Amylose. Reaction R00292. No gene is listed for this step.
3) From the substrate of step 1: D-Glucose 1-phosphate => ADP-glucose. ATP + D-Glucose 1-phosphate <=> Diphosphate + ADP-glucose (R00948, EC 2.7.7.27). Catalysed by glucose-1-phosphate adenylyltransferase: glgC (CUC76_17285).
4) ADP-glucose => Amylose. ADP-glucose + Amylose <=> ADP + Amylose (R02421, EC 2.4.1.21). Catalysed by starch synthase: CUC76_17290.
5) Amylose <=> Starch (R02110, EC 2.4.1.18). Catalysed by 1,4-alpha-glucan branching enzyme: CUC76_17275.

[Glycogen degradation, glycogen => glucose-6P (module M00855, complete in this genome)]
1) Starch => D-Glucose 1-phosphate. Starch + Orthophosphate <=> Amylose + D-Glucose 1-phosphate (R02111, EC 2.4.1.1). Catalysed by glycogen phosphorylase: CUC76_06310, CUC76_17295, CUC76_17325; 4-alpha-glucanotransferase: CUC76_17330; pullulanase: CUC76_10820.
2) D-Glucose 1-phosphate <=> D-Glucose 6-phosphate (R08639, EC 5.4.2.2). Catalysed by phosphoglucomutase: CUC76_07805.

[Further reactions]
  D-Glucose => D-Glucose 6-phosphate. ATP + D-Glucose <=> ADP + D-Glucose 6-phosphate (R00299, EC 2.7.1.2). Catalysed by glucokinase: CUC76_22605.
  alpha,alpha-Trehalose => D-Glucose. alpha,alpha-Trehalose + H2O <=> 2 D-Glucose (R00010, EC 3.2.1.28). Catalysed by alpha,alpha-trehalase: treF (CUC76_16825), treA (CUC76_25055).
  D-Glucose 6-phosphate <=> D-Fructose 6-phosphate (R00771, EC 5.3.1.9). Catalysed by glucose-6-phosphate isomerase: CUC76_14035.
  UDP-glucose + D-Glucose 6-phosphate => alpha,alpha'-Trehalose 6-phosphate. UDP-glucose + alpha-D-Glucose 6-phosphate <=> UDP + alpha,alpha'-Trehalose 6-phosphate (R02737, EC 2.4.1.15). Catalysed by trehalose 6-phosphate synthase: CUC76_24540.
  alpha,alpha'-Trehalose 6-phosphate => D-Glucose + D-Glucose 6-phosphate. H2O + alpha,alpha'-Trehalose 6-phosphate <=> D-Glucose + D-Glucose 6-phosphate (R00837, EC 3.2.1.122, 3.2.1.93). Catalysed by trehalose-6-phosphate hydrolase: treC (CUC76_12825); maltose-6'-phosphate glucosidase: CUC76_02560, CUC76_15680.
  alpha,alpha'-Trehalose 6-phosphate => alpha,alpha-Trehalose. alpha,alpha'-Trehalose 6-phosphate + H2O <=> alpha,alpha-Trehalose + Orthophosphate (R02778, EC 3.1.3.12). Catalysed by trehalose 6-phosphate phosphatase: CUC76_24535.
  alpha,alpha-Trehalose => alpha,alpha'-Trehalose 6-phosphate. alpha,alpha-Trehalose + Protein N(pi)-phospho-L-histidine <=> alpha,alpha'-Trehalose 6-phosphate + Protein histidine (R02780, EC 2.7.1.201). Catalysed by sugar PTS system EIIA component: CUC76_22465; trehalose PTS system EIIBC or EIIBCA component: CUC76_12820.
  Cellobiose => D-Glucose. Cellobiose + H2O <=> 2 D-Glucose (R00306, EC 3.2.1.21). Catalysed by beta-glucosidase: CUC76_21495, CUC76_23620.
  Cellobiose => 6-Phospho-beta-D-glucosyl-(1,4)-D-glucose. Protein N(pi)-phospho-L-histidine + Cellobiose <=> Protein histidine + 6-Phospho-beta-D-glucosyl-(1,4)-D-glucose (R11172, EC 2.7.1.205). Catalysed by cellobiose PTS system EIIA component: CUC76_04535, CUC76_14255, CUC76_15845, CUC76_20865; cellobiose PTS system EIIB component: CUC76_04545, CUC76_14250, CUC76_15855, CUC76_20875; cellobiose PTS system EIIC component: CUC76_04540, CUC76_11880, CUC76_15850, CUC76_20045, CUC76_20870, CUC76_20880.
  6-Phospho-beta-D-glucosyl-(1,4)-D-glucose => D-Glucose 6-phosphate + D-Glucose. 6-Phospho-beta-D-glucosyl-(1,4)-D-glucose + H2O <=> D-Glucose + D-Glucose 6-phosphate (R00839, EC 3.2.1.86). Catalysed by 6-phospho-beta-glucosidase: CUC76_04525; 6-phospho-beta-glucosidase: CUC76_01300, CUC76_07095, CUC76_19630, CUC76_20050, CUC76_20895, CUC76_20985, CUC76_22255, CUC76_23570.
  Cellodextrin => Cellobiose + D-Glucose. Cellodextrin + (n-2) H2O <=> (n-2) D-Glucose + Cellobiose (R02887, EC 3.2.1.21). Catalysed by beta-glucosidase: CUC76_21495, CUC76_23620.
  Starch <=> Dextrin + Maltose (R02112, EC 3.2.1.1). Catalysed by alpha-amylase: CUC76_16465, CUC76_24365; maltose alpha-D-glucosyltransferase / alpha-amylase: CUC76_01940.
  Maltose => D-Glucose. Maltose + H2O <=> 2 D-Glucose (R00028, EC 3.2.1.20). Catalysed by alpha-glucosidase: CUC76_07070, CUC76_09870.
  Maltose <=> alpha,alpha-Trehalose (R01557, EC 5.4.99.16). Catalysed by maltose alpha-D-glucosyltransferase / alpha-amylase: CUC76_01940.
  Maltose => Maltose 6'-phosphate. Protein N(pi)-phospho-L-histidine + Maltose <=> Protein histidine + Maltose 6'-phosphate (R04111, EC 2.7.1.208). Catalysed by alpha-glucoside PTS system EIICB component: CUC76_02555, CUC76_15675, CUC76_16065; sugar PTS system EIIA component: CUC76_22465; maltose/glucose PTS system EIICB component: CUC76_03455.
  Maltose 6'-phosphate => D-Glucose + D-Glucose 6-phosphate. H2O + Maltose 6'-phosphate <=> D-Glucose + D-Glucose 6-phosphate (R00838, EC 3.2.1.122). Catalysed by maltose-6'-phosphate glucosidase: CUC76_02560, CUC76_15680.
  Maltose => D-Glucose + Amylose. Amylose + n D-Glucose <=> n Maltose (R05196, EC 2.4.1.25). Catalysed by 4-alpha-glucanotransferase: CUC76_17330.
  Maltodextrin => Maltose. Maltodextrin + H2O <=> Maltose (R11262, EC 3.2.1.1). Catalysed by alpha-amylase: CUC76_16465, CUC76_24365; maltose alpha-D-glucosyltransferase / alpha-amylase: CUC76_01940.
  Sucrose => D-Glucose + D-Fructose. Sucrose + H2O <=> D-Fructose + D-Glucose (R00801, EC 3.2.1.20, 3.2.1.26). Catalysed by alpha-glucosidase: CUC76_07070, CUC76_09870; beta-fructofuranosidase: CUC76_08905, CUC76_19990.
  D-Fructose => D-Fructose 6-phosphate. ATP + D-Fructose <=> ADP + D-Fructose 6-phosphate (R00760, EC 2.7.1.4). Catalysed by fructokinase: CUC76_08890, CUC76_09905, CUC76_20860.
  Sucrose => Sucrose 6-phosphate. Sucrose + Protein N(pi)-phospho-L-histidine <=> Sucrose 6-phosphate + Protein histidine (R00811, EC 2.7.1.211). Catalysed by sucrose PTS system EIIBCA or EIIBC component: CUC76_08900.
  Sucrose 6-phosphate => D-Fructose + D-Glucose 6-phosphate. Sucrose 6-phosphate + H2O <=> D-Fructose + D-Glucose 6-phosphate (R03921, EC 3.2.1.26). Catalysed by beta-fructofuranosidase: CUC76_08905, CUC76_19990.
  UDP-glucose => Cellulose. UDP-glucose + Cellulose <=> UDP + Cellulose (R02889, EC 2.4.1.12). Catalysed by cellulose synthase (UDP-forming): bcsA (CUC76_16745).
  beta-D-Glucoside => D-Glucose. beta-D-Glucoside + H2O <=> D-Glucose + ROH (R03527, EC 3.2.1.21). Catalysed by beta-glucosidase: CUC76_21495, CUC76_23620.

[Modules complete in this genome]
  Glycogen degradation, glycogen => glucose-6P (M00855)
  Glycogen biosynthesis, glucose-1P => glycogen/starch (M00854)
